Nicotinate and nicotinamide metabolism - Melitaea cinxia (Glanville fritillary)
KEGG pathway mcix00760
Organism: Melitaea cinxia (Glanville fritillary) (Eukaryotes > Animals > Insects > Lepidoptera)
Projected from a reference pathway through KEGG orthologs, so not all of it need apply to this organism.
Class: Metabolism > Metabolism of cofactors and vitamins

Reactions
* Nicotinate D-ribonucleotide <=> Deamino-NAD+. ATP + Nicotinate D-ribonucleotide <=> Diphosphate + Deamino-NAD+ (R03005, EC 2.7.7.1, 2.7.7.18). Catalysed by nicotinamide mononucleotide adenylyltransferase: Nmnat (123665055).
* Deamino-NAD+ => NAD+. ATP + Deamino-NAD+ + L-Glutamine + H2O <=> AMP + Diphosphate + NAD+ + L-Glutamate (R00257, EC 6.3.5.1). Catalysed by NAD+ synthase (glutamine-hydrolysing): Nadsyn (123670535).
* Nicotinate D-ribonucleotide <=> Nicotinate. Nicotinate D-ribonucleotide + Diphosphate + ADP + Orthophosphate <=> Nicotinate + 5-Phospho-alpha-D-ribose 1-diphosphate + ATP + H2O + H+ (R01724, EC 6.3.4.21). Catalysed by nicotinate phosphoribosyltransferase: Naprt (123657093).
* Nicotinate D-ribonucleotide => Nicotinate D-ribonucleoside. Nicotinate D-ribonucleotide + H2O <=> Nicotinate D-ribonucleoside + Orthophosphate (R03346, EC 3.1.3.5). Catalysed by 5'-nucleotidase: Nt5b (123658371), 123665345.
* Nicotinate D-ribonucleoside <=> Nicotinate. Nicotinate D-ribonucleoside + Orthophosphate <=> Nicotinate + alpha-D-Ribose 1-phosphate + H+ (R02295, EC 2.4.2.1). Catalysed by purine-nucleoside phosphorylase: 123659915.
* Nicotinate D-ribonucleoside => Nicotinate D-ribonucleotide. Nicotinate D-ribonucleotide + ADP <=> Nicotinate D-ribonucleoside + ATP (R03347, EC 2.7.1.173). Catalysed by nicotinamide/nicotinate riboside kinase: 123664678.
* NAD+ => Nicotinamide. NAD+ + H2O <=> Nicotinamide + ADP-ribose (R00102, EC 3.2.2.6). Catalysed by NAD(+) hydrolase SARM1: Sarm (123653481).
* Nicotinamide D-ribonucleotide <=> NAD+. ATP + Nicotinamide D-ribonucleotide <=> Diphosphate + NAD+ (R00137, EC 2.7.7.1, 2.7.7.18). Catalysed by nicotinamide mononucleotide adenylyltransferase: Nmnat.
* NAD+ => NADP+. ATP + NAD+ <=> ADP + NADP+ (R00104, EC 2.7.1.23). Catalysed by NAD+ kinase: 123660140, Nadk2 (123667737).
* NAD+ => Nicotinamide. NAD+ + Histone N6-acetyl-L-lysine + H2O <=> Nicotinamide + Histone-L-lysine + O-Acetyl-ADP-ribose + H+ (R10633, EC 2.3.1.286). Catalysed by NAD-dependent protein deacetylase sirtuin 2: Sirt2 (123662063); NAD-dependent protein deacetylase/lipoamidase sirtuin 4: Sirt4 (123663575); NAD-dependent protein deacetylase sirtuin 5: 123655292; NAD-dependent protein deacetylase sirtuin 6: Sirt6 (123659318); NAD-dependent protein deacetylase sirtuin 7: Sirt7 (123657505).
* NAD+ => Nicotinamide. NAD+ + Protein N6-acetyl-L-lysine + H2O <=> Nicotinamide + Protein lysine + O-Acetyl-ADP-ribose + H+ (R10634, EC 2.3.1.286). Catalysed by NAD-dependent protein deacetylase sirtuin 2: Sirt2; NAD-dependent protein deacetylase/lipoamidase sirtuin 4: Sirt4; NAD-dependent protein deacetylase sirtuin 5: 123655292; NAD-dependent protein deacetylase sirtuin 6: Sirt6; NAD-dependent protein deacetylase sirtuin 7: Sirt7.
* NAD+ <=> NADP+. NADPH + NAD+ + H+ <=> NADP+ + NADH + H+ (R13176, EC 7.1.1.1). Catalysed by proton-translocating NAD(P)+ transhydrogenase: 123664361.
* Nicotinamide D-ribonucleotide => Nicotinamide-beta-riboside. Nicotinamide D-ribonucleotide + H2O <=> Nicotinamide-beta-riboside + Orthophosphate (R02323, EC 3.1.3.5). Catalysed by 5'-nucleotidase: Nt5b, 123665345.
* Nicotinamide-beta-riboside <=> Nicotinamide. Nicotinamide-beta-riboside + Orthophosphate <=> Nicotinamide + alpha-D-Ribose 1-phosphate (R02294, EC 2.4.2.1). Catalysed by purine-nucleoside phosphorylase: 123659915.
* Nicotinamide-beta-riboside => Nicotinamide D-ribonucleotide. ATP + Nicotinamide-beta-riboside <=> ADP + Nicotinamide D-ribonucleotide (R02324, EC 2.7.1.22). Catalysed by nicotinamide/nicotinate riboside kinase: 123664678.
